Acetyl-CoA biosynthesis in Bradyrhizobium niftali

Class: Metabolic intermediate biosynthesis. Proteins placed by automatic annotation (unreviewed entries).

Sub-pathway: acetyl-CoA from acetate
Step 1 of 2: acetate kinase (EC 2.7.2.1). Genes: ackA (E4K65_44785, A0A4Y9KZZ8), ackA (E4K65_37620, A0A4Y9LCK7)
  acetate + ATP = acetyl phosphate + ADP [RHEA:11352]
